Glycolate biosynthesis in Acinetobacter baumannii

Class: Organic acid metabolism. Proteins placed by automatic annotation (unreviewed entries).

Sub-pathway: glycolate from 2-phosphoglycolate
Step 1 of 1: phosphoglycolate phosphatase (EC 3.1.3.18). Genes: gph (ABUW_3604, V5VHG7)
  2-phosphoglycolate + H2O = glycolate + phosphate [RHEA:14369]
